Activation of pre-replication complex

Organism: Selaginella moellendorffii
Source: Plant Reactome R-SMO-9645850

Inferred computationally, by protein orthology, from the curated rice pathway; names of forms and residue numbers follow that pathway's proteins.

Parent pathway: G1/S transition

Steps, following the curated links (steps without a link are placed after those that make their inputs):

Reaction 1: Binding of DNA polymerase epsilon at origin
Equation: origin of replication + POLE -> POLE:origin complex
Takes place in: nucleoplasm
Activators (+): MCM10:active pre-RC:CDC45:TOPBP1:RPA-BC
Where:
  POLE = complex of Ghost homologue of POLE1, Homologues of POLE2
  Homologues of POLE2 = any of LOC9641231, LOC9638834, LOC9647377
  POLE:origin complex = complex of POLE, origin of replication
  MCM10:active pre-RC:CDC45:TOPBP1:RPA-BC = complex of MCM10:active pre-RC:CDC45:TOPBP1, RPA-B, RPA-C
  MCM10:active pre-RC:CDC45:TOPBP1 = complex of TOPBP1:CDC45, MCM10:active pre-RC
  TOPBP1:CDC45 = complex of Homologues of CDC45, Ghost homologue of TOPBP1
  Homologues of CDC45 = any of CDC45-2, CDC45-1
  MCM10:active pre-RC = complex of MCM2-7, origin of replication, Ghost homologue of MCM10, ORC1-6
  MCM2-7 = complex of Homologues of MCM2, Homologues of MCM3, Homologues of MCM4, Homologues of MCM5, Homologues of MCM6, Homologues of MCM7
  Homologues of MCM2 = any of LOC9648305, SELMODRAFT_88537
  Homologues of MCM3 = any of LOC9651441, LOC9656698
  Homologues of MCM4 = any of LOC9660897, LOC9652800
  Homologues of MCM5 = any of LOC9630888, LOC9648158
  Homologues of MCM6 = any of LOC9660224, LOC9646955
  Homologues of MCM7 = any of LOC9635401, LOC9655842
  ORC1-6 = complex of Homologues of ORC1, Homologues of ORC2, Ghost homologue of ORC3, Homologues of ORC4, Homologues of ORC5, Homologues of ORC6
  Homologues of ORC1 = any of LOC9642431, LOC9630064
  Homologues of ORC2 = any of LOC9637439, SELMODRAFT_120496
  Homologues of ORC4 = any of LOC9631619, LOC9636011
  Homologues of ORC5 = any of LOC9656781, LOC9636996
  Homologues of ORC6 = any of LOC9635079, LOC9635082, LOC9659728, LOC9641313, LOC9635081, LOC9635080, LOC9635078
  RPA-B = complex of Homologues of RPA1B, Homologues of RPA2A, Ghost homologue of RPA3
  Homologues of RPA1B = any of LOC9647917, LOC9643373
  Homologues of RPA2A = any of LOC9632617, LOC9633917
  RPA-C = complex of Ghost homologue of RPA3, Ghost homologue of RPA1C, Ghost homologue of RPA2C
Next: step 2

Reaction 2: Binding of DNA polymerase alpha:primase at origin
Equation: DNA polymerase alpha:primase + POLE:origin complex -> DNA polymerase alpha:primase:POLE:origin complex
Takes place in: nucleoplasm
Where:
  DNA polymerase alpha:primase = complex of Homologues of POLA1, Homologues of POLA2, Homologues of POLA3, Ghost homologue of POLA4
  Homologues of POLA1 = any of SELMODRAFT_422725, LOC9655092, LOC9643052
  Homologues of POLA2 = any of LOC9637026, LOC9660127, SELMODRAFT_23326
  Homologues of POLA3 = any of LOC9633347, SELMODRAFT_135234
  DNA polymerase alpha:primase:POLE:origin complex = complex of Homologues of POLA1, Homologues of POLA2, Homologues of POLA3, Ghost homologue of POLA4, 2 Ghost homologue of POLE1, Ghost homologue of POLE2, Homologues of POLE2, origin of replication
Leads on, in another pathway, to: Synthesis of 6-10 nucelotide RNA primer at origin (in DNA replication Initiation)

Reaction 3: Recruitment of CDC45
Equation: MCM10:active pre-RC + TOPBP1:CDC45 [nucleoplasm] -> MCM10:active pre-RC:CDC45:TOPBP1 [nucleoplasm]

Reaction 4: Displacement of CDC6 from pre-replication complex
Equation: Pre-RC -> Origin:ORC:MCM2-7 + Homologues of CDC6
Takes place in: nucleoplasm
Where:
  Pre-RC = complex of 2 MCM2-7, ORC1-6, Homologues of CDC6
  Homologues of CDC6 = any of LOC9650840, LOC9640398
  Origin:ORC:MCM2-7 = complex of 2 MCM2-7, Origin of replication:ORC1-6
  Origin of replication:ORC1-6 = complex of ORC1-6, origin of replication

Genes (46): CDC45-1, CDC45-2, LOC9630064, LOC9630888, LOC9631619, LOC9632617, LOC9633347, LOC9633917, LOC9635078, LOC9635079, LOC9635080, LOC9635081, LOC9635082, LOC9635401, LOC9636011, LOC9636996, LOC9637026, LOC9637439, LOC9638834, LOC9640398, LOC9641231, LOC9641313, LOC9642431, LOC9643052, LOC9643373, LOC9646955, LOC9647377, LOC9647917, LOC9648158, LOC9648305, LOC9650840, LOC9651441, LOC9652800, LOC9655092, LOC9655842, LOC9656698, LOC9656781, LOC9659728, LOC9660127, LOC9660224, LOC9660897, SELMODRAFT_120496, SELMODRAFT_135234, SELMODRAFT_23326, SELMODRAFT_422725, SELMODRAFT_88537